Path2Models BMID000000140310: Reactions with no subsystem (part 5 of 6)
Organism: Herpetosiphon aurantiacus (strain ATCC 23779 / DSM 785)
763 reactions and 608 genes.

506. MNXR13851_i, EC 3.2.1.28
   beta-D-glucose + alpha-D-glucose <-> alpha,alpha-trehalose + H2O  (intracellular)
   Genes: MetaCyc_GHYA_2863_MONOMER

507. MNXR36980_i, EC 5.4.99.16
   alpha,alpha-trehalose <-> beta-maltose  (intracellular)
   Genes: MetaCyc_GHYA_2859_MONOMER

508. MNXR39730_i, EC 2.4.1.25
   beta-D-glucose + alpha-maltotetraose <-> alpha-maltotriose + beta-maltose  (intracellular)
   Genes: MetaCyc_GHYA_2943_MONOMER

509. MNXR61672_i, EC 3.2.1.1
   starch + H2O <-> glucose + beta-maltose  (intracellular)
   Genes: MetaCyc_GHYA_1175_MONOMER or MetaCyc_GHYA_1301_MONOMER or MetaCyc_GHYA_2463_MONOMER or MetaCyc_GHYA_3105_MONOMER or MetaCyc_GHYA_3747_MONOMER or MetaCyc_GHYA_3910_MONOMER or MetaCyc_GHYA_4108_MONOMER

510. MNXR39720_i, EC 3.2.1.20
   H2O + alpha-maltotriose <-> beta-maltose + alpha-D-glucose  (intracellular)
   Genes: MetaCyc_GHYA_2573_MONOMER

511. MNXR14493_i, EC 3.2.1.107, 3.2.1.20, 3.2.1.22, 3.2.1.48, 3.2.1.84
   H2O + alpha-maltose <-> 2 alpha-D-glucose  (intracellular)
   Genes: MetaCyc_GHYA_2573_MONOMER

512. MNXR62020_i, EC 3.2.1.20
   H2O + alpha-D-glucose <-> alpha-D-glucose + alpha-D-glucose  (intracellular)
   Genes: MetaCyc_GHYA_2573_MONOMER

513. MNXR61970_i, EC 2.4.1.18
   alpha-D-glucose <-> glycogen  (intracellular)
   Genes: MetaCyc_GHYA_1301_MONOMER

514. MNXR61973_i, EC 2.4.1.1
   limit dextrin + alpha-D-glucose 1-phosphate(2-) <-> glycogen + phosphate  (intracellular)
   Genes: MetaCyc_GHYA_1170_MONOMER

515. MNXR37145_i, EC 2.4.1.1
   alpha-maltotetraose + alpha-D-glucose 1-phosphate(2-) <-> glycogen + phosphate  (intracellular)
   Genes: MetaCyc_GHYA_1170_MONOMER

516. MNXR63885_i, EC 2.4.1.1
   phosphate + alpha-D-glucose <-> alpha-D-glucose 1-phosphate(2-) + alpha-D-glucose  (intracellular)
   Genes: MetaCyc_GHYA_1170_MONOMER

517. MNXR61972_i, EC 2.4.1.21
   ADP + alpha-D-glucose <-> ADP-D-glucose + alpha-D-glucose  (intracellular)
   Genes: MetaCyc_GHYA_1868_MONOMER or MetaCyc_GHYA_4556_MONOMER

518. MNXR37050_i, EC 2.4.1.20
   beta-D-glucose + alpha-D-glucose 1-phosphate(2-) <-> beta-cellobiose + phosphate  (intracellular)

519. MNXR36908_i, EC 3.2.1.176, 3.2.1.91
   H2O + cellodextrin <-> beta-cellobiose  (intracellular)
   Genes: MetaCyc_GHYA_298_MONOMER or MetaCyc_GHYA_1440_MONOMER

520. MNXR62577_i, EC 3.2.1.-, 3.2.1.91
   H2O + maltotetraose <-> 2 beta-cellobiose  (intracellular)
   Genes: MetaCyc_GHYA_298_MONOMER or MetaCyc_GHYA_1440_MONOMER

521. cellobiose glucohydrolase, EC 3.2.1.108, 3.2.1.21, 3.2.1.74
   2 beta-D-glucose <-> beta-cellobiose + H2O  (intracellular)
   Genes: MetaCyc_GHYA_2429_MONOMER or MetaCyc_GHYA_2450_MONOMER

522. MNXR37051_i, EC 2.4.1.49
   cellodextrin + phosphate <-> a 1,4-β-D-glucan + alpha-D-glucose 1-phosphate(2-)  (intracellular)
   Genes: MetaCyc_GHYA_941_MONOMER

523. MNXR37629_i, EC 2.4.1.1
   a long-linear glucan + phosphate <-> a long-linear glucan + alpha-D-glucose 1-phosphate(2-)  (intracellular)
   Genes: MetaCyc_GHYA_1170_MONOMER

524. MNXR37560_i, EC 2.4.1.1
   a linear malto-oligosaccharide + phosphate <-> a linear malto-oligosaccharide + alpha-D-glucose 1-phosphate(2-)  (intracellular)
   Genes: MetaCyc_GHYA_1170_MONOMER

525. MNXR37839_i, EC 2.4.1.1
   alpha-D-glucose 1-phosphate(2-) <-> a debranched limit dextrin + phosphate  (intracellular)
   Genes: MetaCyc_GHYA_1170_MONOMER

526. MNXR63884_i, EC 3.2.1.33
   H2O + limit dextrin <-> alpha-maltotetraose + a debranched limit dextrin  (intracellular)

527. MNXR19762_i, EC 3.2.1.33
   beta-D-glucose + a debranched limit dextrin <-> a limit dextrin with short branches + H2O  (intracellular)

528. MNXR63669_i, EC 2.4.1.25
   limit dextrin <-> a limit dextrin with short branches  (intracellular)
   Genes: MetaCyc_GHYA_2943_MONOMER

529. MNXR39737_i, EC 2.4.1.1
   alpha-maltotriose + alpha-D-glucose 1-phosphate(2-) <-> alpha-maltotetraose + phosphate  (intracellular)
   Genes: MetaCyc_GHYA_1170_MONOMER

530. MNXR37313_i
   beta-D-glucose 1-phosphate(2-) <-> alpha-D-glucose 1-phosphate(2-)  (intracellular)

531. MNXR62592_i, EC 2.4.1.25
   alpha-maltotriose + glucan <-> D-glucopyranose + glucan  (intracellular)
   Genes: MetaCyc_GHYA_2943_MONOMER

532. MNXR61962_i, EC 5.3.1.5
   D-glucopyranose <-> keto-D-fructose  (intracellular)
   Genes: MetaCyc_GHYA_1269_MONOMER or MetaCyc_GHYA_1790_MONOMER

533. MNXR61950_i, EC 2.7.1.69
   H2O + a [protein]-L-histidine + D-fructofuranose 1-phosphate(2-) <-> keto-D-fructose + 3'-phospho-L-histidine  (intracellular)
   Genes: MetaCyc_GHYA_1549_MONOMER

534. MNXR62005_i, EC 2.7.1.69
   3'-phospho-L-histidine + alpha-lactose <-> lactose 6-phosphate + a [protein]-L-histidine  (intracellular)
   Genes: MetaCyc_GHYA_1550_MONOMER or MetaCyc_GHYA_1549_MONOMER

535. MNXR19579_i, EC 2.7.13.3
   H(+) + a protein N-phospho-L-histidine + ADP <-> ATP + a [protein]-L-histidine  (intracellular)
   Genes: MetaCyc_GHYA_283_MONOMER or MetaCyc_GHYA_723_MONOMER or MetaCyc_GHYA_3052_MONOMER or MetaCyc_GHYA_4765_MONOMER or MetaCyc_GHYA_4936_MONOMER or MetaCyc_GHYA_4971_MONOMER or MetaCyc_GHYA_816_MONOMER or MetaCyc_GHYA_951_MONOMER or MetaCyc_GHYA_1163_MONOMER or MetaCyc_GHYA_1239_MONOMER or MetaCyc_GHYA_1289_MONOMER or MetaCyc_GHYA_1467_MONOMER or MetaCyc_GHYA_1511_MONOMER or MetaCyc_GHYA_2171_MONOMER or MetaCyc_GHYA_2335_MONOMER or MetaCyc_GHYA_2385_MONOMER or MetaCyc_GHYA_2829_MONOMER or MetaCyc_GHYA_3094_MONOMER or MetaCyc_GHYA_3402_MONOMER or MetaCyc_GHYA_3483_MONOMER or MetaCyc_GHYA_3495_MONOMER or MetaCyc_GHYA_3975_MONOMER or MetaCyc_GHYA_3979_MONOMER or MetaCyc_GHYA_4104_MONOMER or MetaCyc_GHYA_4160_MONOMER or MetaCyc_GHYA_4287_MONOMER or MetaCyc_GHYA_4458_MONOMER or MetaCyc_GHYA_4585_MONOMER or MetaCyc_GHYA_4706_MONOMER or MetaCyc_GHYA_4721_MONOMER or MetaCyc_GHYA_4968_MONOMER

536. MNXR61610_i, EC 2.7.1.69
   sucrose + 3'-phospho-L-histidine <-> a [protein]-L-histidine + sugar phosphate  (intracellular)
   Genes: MetaCyc_GHYA_1550_MONOMER or MetaCyc_GHYA_1549_MONOMER

537. MNXR61613_i, EC 2.7.3.9
   pyruvate + 3'-phospho-L-histidine <-> a [protein]-L-histidine + phosphoenolpyruvate  (intracellular)
   Genes: MetaCyc_GHYA_1552_MONOMER or MetaCyc_GHYA_4769_MONOMER

538. MNXR22348_i
   NADH(2-) + H2O <-> (6S)-6beta-hydroxy-1,4,5,6-tetrahydronicotinamide adenine dinucleotide  (intracellular)

539. MNXR22349_i
   NADH(2-) + H2O <-> (6R)-6beta-hydroxy-1,4,5,6-tetrahydronicotinamide adenine dinucleotide  (intracellular)

540. (S)-2-Hydroxy-acid:oxygen 2-oxidoreductase, EC 1.1.3.15
   hydrogen peroxide + a 2-oxocarboxylate <-> a (2S)-2-hydroxycarboxylate + dioxygen  (intracellular)
   Genes: MetaCyc_GHYA_1900_MONOMER

541. MNXR21085_i
   H(+) + 2-hydroxy-5-carboxymuconate-6-semialdehyde <-> 3,4-dihydroxybenzoate + dioxygen  (intracellular)

542. chloride:oxygen oxidoreductase, EC 1.13.11.49
   dioxygen + Cl(-) <-> chlorite  (intracellular)
   Genes: MetaCyc_GHYA_3582_MONOMER

543. MNXR62396_i, EC 1.97.1.-
   2 H2O + chlorite + an oxidized electron acceptor <-> H(+) + perchlorate + AH2  (intracellular)

544. Chlorite:acceptor oxidoreductase, EC 1.97.1.1
   H(+) + H2O + chlorite + an oxidized electron acceptor <-> AH2 + chlorate  (intracellular)

545. MNXR63289_i
   H(+) + 2-acetyllactate + an oxidized electron acceptor <-> CO(2) + butane-2,3-dione + AH2  (intracellular)

546. R09094
   H(+) + formate <-> CO(2) + H2  (intracellular)
   Genes: MetaCyc_GHYA_2362_MONOMER

547. MNXR62231_i
   2-Hydroxymuconate semialdehyde + CO(2) <-> H(+) + H(+) + 2-hydroxy-5-carboxymuconate-6-semialdehyde  (intracellular)

548. MNXR11510_i, EC 6.3.4.6
   2 H(+) + urea-1-carboxylate + ADP + phosphate <-> urea + CO(2) + H2O + ATP  (intracellular)

549. R03758, EC 1.1.1.103
   2 H(+) + L-2-amino-3-oxobutanoate <-> ammonioacetone + CO(2)  (intracellular)

550. MNXR20389_i, EC 1.4.4.2
   glycine + a [glycine-cleavage complex H protein] N6-lipoyl-L-lysine <-> a [glycine-cleavage complex H protein] N6-aminomethyldihydrolipoyl-L-lysine + CO(2)  (intracellular)
   Genes: MetaCyc_GHYA_2901_MONOMER or MetaCyc_GHYA_2902_MONOMER

551. MNXR24112_i, EC 1.2.4.1
   H(+) + pyruvate + a [pyruvate dehydrogenase E2 protein] N6-lipoyl-L-lysine <-> CO(2) + a [pyruvate dehydrogenase E2 protein] N6-S-acetyldihydrolipoyl-L-lysine  (intracellular)
   Genes: MetaCyc_GHYA_4691_MONOMER

552. MNXR62612_i
   Thiamine diphosphate + a [pyruvate dehydrogenase E2 protein] N6-S-acetyldihydrolipoyl-L-lysine <-> a [pyruvate dehydrogenase E2 protein] N6-lipoyl-L-lysine + 2-Hydroxyethyl-ThPP  (intracellular)
   Genes: MetaCyc_GHYA_4691_MONOMER

553. 2-Acetolactate pyruvate-lyase (carboxylating), EC 2.2.1.6
   pyruvate + 2-Hydroxyethyl-ThPP <-> H(+) + 2-acetyllactate + Thiamine diphosphate  (intracellular)
   Genes: Haur_4448 or Haur_4449

554. MNXR57101_i, EC 2.7.6.2
   H(+) + AMP + Thiamine diphosphate <-> ATP + thiamine(1+)  (intracellular)
   Genes: MetaCyc_GHYA_2706_MONOMER

555. MNXR5047_i, EC 3.1.3.2
   H2O + thiamine(1+) monophosphate(2-) <-> thiamine(1+) + phosphate  (intracellular)

556. MNXR62640_i, EC 2.5.1.3
   2 H(+) + 2-Methyl-4-amino-5-hydroxymethylpyrimidine diphosphate + 2-(2-carboxy-4-methylthiazol-5-yl)ethyl phosphate <-> diphosphate(3-) + CO(2) + thiamine(1+) monophosphate(2-)  (intracellular)
   Genes: MetaCyc_GHYA_2471_MONOMER

557. MNXR63219_i
   H(+) + a 2(R)-hydroperoxy fatty acid <-> CO(2) + H2O + fatty aldehyde  (intracellular)

558. MNXR22341_i, EC 6.2.1.3
   diphosphate(3-) + AMP + 3-[(3aS,4S,7aS)-7a-methyl-1,5-dioxo-octahydro-1H-inden-4-yl]propanoyl-CoA <-> CoA + ATP + 9,17-dioxo-1,2,3,4,10,19-hexanorandrostan-5-oate  (intracellular)

559. MNXR22359_i, EC 6.2.1.-
   diphosphate(3-) + AMP + 3,24-dioxocholest-4-en-26-oyl-CoA <-> CoA + ATP + 3,24-dioxo-cholest-4-en-26-oate  (intracellular)

560. MNXR62686_i, EC 3.1.2.-
   2 H(+) + propanoyl-CoA + 3,24-dioxo-cholest-4-en-26-oate <-> 3-oxo-24-(isopropanoyl)-cholest-4,24-dien-26-oyl-CoA + H2O  (intracellular)

561. MNXR61858_i, EC 6.2.1.3
   diphosphate(3-) + AMP + a 2,3,4-saturated fatty acyl CoA <-> CoA + ATP + a 2,3,4-saturated fatty acid  (intracellular)

562. MNXR20176_i, EC 6.3.4.15
   a biotinylated [BCCP monomer] + diphosphate(3-) + AMP <-> a [biotin-carboxyl-carrier protein monomer] + ATP + biotin  (intracellular)
   Genes: MetaCyc_GHYA_2898_MONOMER or MetaCyc_GHYA_3388_MONOMER

563. MNXR20224_i, EC 6.2.1.22
   acetate + ATP + a [citrate-lyase] (thiol form) <-> diphosphate(3-) + AMP + a [citrate-lyase] (acetyl form)  (intracellular)

564. MNXR19391_i, EC 2.3.1.49
   S-acetylphosphopantotheine(2-) + a [citrate-lyase] (thiol form) <-> D-pantetheine 4'-phosphate + a [citrate-lyase] (acetyl form)  (intracellular)

565. MNXR20227_i, EC 3.1.2.16
   6 H2O + a [citrate-lyase] (acetyl form) <-> 6 acetate + a [citrate-lyase] (thiol form)  (intracellular)

566. MNXR63196_i, EC 6.3.4.19
   2 H(+) + diphosphate(3-) + AMP + a [tRNAIle2]-2-lysidine34 <-> a [tRNAIle2]-cytidine34 + ATP + L-lysinium(1+)  (intracellular)
   Genes: MetaCyc_GHYA_3059_MONOMER

567. MNXR22554_i, EC 3.5.3.1
   H(+) + urea + L-canaline <-> L-canavanine + H2O  (intracellular)
   Genes: MetaCyc_GHYA_1252_MONOMER

568. MNXR22505_i, EC 4.3.2.1
   L-canavanine + fumarate(2-) <-> canavaninosuccinate  (intracellular)
   Genes: MetaCyc_GHYA_4184_MONOMER

569. MNXR37809_i, EC 1.13.11.11, 1.13.11.52
   2 H(+) + dioxygen + L-tryptophan zwitterion <-> N-formylkynurenine  (intracellular)
   Genes: MetaCyc_GHYA_1541_MONOMER

570. MNXR63351_i
   2 H(+) + H2O + dioxygen + 4-Imidazolone-5-propanoate <-> NH4(+) + formate + 4-oxoglutaramate  (intracellular)

571. MNXR22864_i
   H2O + formyl-isoglutamine <-> formate + L-isoglutamine  (intracellular)

572. Formyl-L-methionyl peptide amidohydrolase, EC 3.5.1.88
   H2O + formyl-L-methionyl peptide <-> H(+) + formate + methionyl peptide  (intracellular)
   Genes: MetaCyc_GHYA_3511_MONOMER or MetaCyc_GHYA_4487_MONOMER

573. glycinamide ribonucleotide transformylase, EC 2.1.2.-
   H(+) + N(2)-formyl-N(1)-(5-phospho-D-ribosyl)glycinamide(2-) + ADP + phosphate <-> ATP + formate + N(1)-(5-phospho-D-ribosyl)glycinamide(1-)  (intracellular)
   Genes: MetaCyc_GHYA_959_MONOMER

574. GTP 7,8-8,9-dihydrolase, EC 3.5.4.16
   H2O + GTP <-> H(+) + formate + 7,8-dihydroneopterin 3'-triphosphate(4-)  (intracellular)
   Genes: MetaCyc_GHYA_134_MONOMER

575. MNXR22734_i, EC 6.3.4.3
   ADP + an N10-formyl-tetrahydrofolate + phosphate <-> a tetrahydrofolate-glutamate + ATP + formate  (intracellular)
   Genes: MetaCyc_GHYA_1521_MONOMER

576. MNXR37108_i, EC 6.3.2.17
   a tetrahydrofolate-glutamate + ATP + L-glutamate <-> a tetrahydrofolate-glutamate + ADP + phosphate  (intracellular)

577. MNXR24226_i
   H(+) + NH4(+) <-> NH4(+)  (intracellular)

578. MNXR37222_i, EC 2.5.1.61
   4 H(+) + H2O + 4 porphobilinogen(1-) <-> 4 H(+) + 4 NH4(+) + hydroxymethylbilane  (intracellular)
   Genes: MetaCyc_GHYA_3585_MONOMER

579. MNXR32575_i, EC 4.2.1.75
   H2O + uroporphyrinogen III(8-) <-> hydroxymethylbilane  (intracellular)
   Genes: MetaCyc_GHYA_2363_MONOMER or MetaCyc_GHYA_3586_MONOMER

580. MNXR61748_i, EC 3.4.11.7
   a peptide + L-glutamate <-> a L-glutamyl peptide + H2O  (intracellular)
   Genes: MetaCyc_GHYA_4945_MONOMER

581. MNXR37110_i, EC 6.3.2.17
   ATP + an N10-formyl-tetrahydrofolate + L-glutamate <-> ADP + an N10-formyl-tetrahydrofolate + phosphate  (intracellular)

582. MNXR22733_i, EC 3.5.4.9
   5,10-methenyl-tetrahydropteroyl-[γ-Glu](n) + H2O <-> an N10-formyl-tetrahydrofolate  (intracellular)
   Genes: MetaCyc_GHYA_4526_MONOMER

583. MNXR37935_i, EC 6.3.2.17
   a 5,10-methylene-tetrahydrofolate + ATP + L-glutamate <-> a 5,10-methylene-tetrahydrofolate + ADP + phosphate  (intracellular)

584. MNXR63001_i
   L-glutamate + N-acetylglutaminylglutamine amide <-> L-glutamine zwitterion + N-acetylglutaminylglutamine  (intracellular)
   Genes: MetaCyc_GHYA_2640_MONOMER

585. MNXR37817_i, EC 2.1.1.133
   S-adenosyl-L-homocysteine + cobalt-precorrin-5A <-> S-adenosyl-L-methionine + cobalt-precorrin-4  (intracellular)
   Genes: MetaCyc_GHYA_1771_MONOMER

586. MNXR37816_i, EC 2.1.1.131
   H(+) + S-adenosyl-L-methionine + cobalt-precorrin-3 <-> S-adenosyl-L-homocysteine + cobalt-precorrin-4  (intracellular)

587. MNXR37815_i, EC 2.1.1.151
   H(+) + S-adenosyl-L-homocysteine + cobalt-precorrin-3 <-> S-adenosyl-L-methionine + cobalt-precorrin-2  (intracellular)

588. MNXR19339_i, EC 2.1.1.100
   S-adenosyl-L-homocysteine + a protein c-terminal s-farnesyl-l-cysteine methyl ester <-> S-adenosyl-L-methionine + a protein c-terminal S-farnesyl-L-cysteine  (intracellular)
   Genes: MetaCyc_GHYA_3106_MONOMER

589. MNXR20521_i, EC 2.1.1.101
   H(+) + S-adenosyl-L-homocysteine + tylosin <-> macrocin + S-adenosyl-L-methionine  (intracellular)
   Genes: MetaCyc_GHYA_2447_MONOMER

590. S-adenosyl-L-methionine:tRNA 5-methylaminomethyl-2-thiouridine methyltransferase, EC 2.1.1.61
   H(+) + S-adenosyl-L-homocysteine + tRNA containing 5-methylaminomethyl-2-thiouridylate <-> S-adenosyl-L-methionine + a tRNA containing 5-aminomethyl-2-thiouridine  (intracellular)
   Genes: MetaCyc_GHYA_855_MONOMER

591. MNXR61806_i, EC 3.4.24.32, 3.5.1.28
   H2O + peptidoglycan <-> N-acetylmuramate + a peptide  (intracellular)
   Genes: MetaCyc_GHYA_5255_MONOMER or MetaCyc_GHYA_662_MONOMER or MetaCyc_GHYA_2959_MONOMER

592. MNXR61739_i, EC 3.4.11.1, 3.4.11.14, 3.4.11.16, 3.4.11.9, 3.4.16.5, 3.4.17.1, 3.4.17.18, 3.4.17.19
   H2O + a peptide <-> an L-amino acid + a peptide  (intracellular)
   Genes: MetaCyc_GHYA_637_MONOMER or MetaCyc_GHYA_116_MONOMER or MetaCyc_GHYA_2942_MONOMER

593. MNXR61958_i, EC 2.3.2.2
   5-L-glutamyl amino acid + a peptide <-> a (5-L-glutamyl)-L-peptide + an L-amino acid  (intracellular)
   Genes: MetaCyc_GHYA_1115_MONOMER

594. MNXR61742_i, EC 3.4.11.15, 3.4.11.20, 3.4.11.21, 3.4.11.3, 3.4.11.6, 3.4.18.1, 3.4.21.-, 3.4.21.1, 3.4.21.10, 3.4.21.100, 3.4.21.102, 3.4.21.103, 3.4.21.106, 3.4.21.107, 3.4.21.108, 3.4.21.109, 3.4.21.112, 3.4.21.117, 3.4.21.118, 3.4.21.12, 3.4.21.19, 3.4.21.2, 3.4.21.20, 3.4.21.25, 3.4.21.26, 3.4.21.3, 3.4.21.34, 3.4.21.35, 3.4.21.36, 3.4.21.37, 3.4.21.39, 3.4.21.4, 3.4.21.48, 3.4.21.49, 3.4.21.50, 3.4.21.53, 3.4.21.57, 3.4.21.59, 3.4.21.61, 3.4.21.62, 3.4.21.63, 3.4.21.64, 3.4.21.65, 3.4.21.66, 3.4.21.67, 3.4.21.70, 3.4.21.71, 3.4.21.76, 3.4.21.78, 3.4.21.79, 3.4.21.80, 3.4.21.81, 3.4.21.82, 3.4.21.90, 3.4.21.91, 3.4.21.92, 3.4.21.93, 3.4.21.94, 3.4.21.96, 3.4.21.97, 3.4.21.99, 3.4.22.1, 3.4.22.10, 3.4.22.15, 3.4.22.16, 3.4.22.2, 3.4.22.25, 3.4.22.27, 3.4.22.3, 3.4.22.30, 3.4.22.31, 3.4.22.32, 3.4.22.33, 3.4.22.34, 3.4.22.35, 3.4.22.37, 3.4.22.38, 3.4.22.39, 3.4.22.41, 3.4.22.42, 3.4.22.43, 3.4.22.44, 3.4.22.46, 3.4.22.47, 3.4.22.48, 3.4.22.50, 3.4.22.51, 3.4.22.52, 3.4.22.6, 3.4.22.67, 3.4.22.7, 3.4.22.8, 3.4.23.1, 3.4.23.12, 3.4.23.16, 3.4.23.18, 3.4.23.19, 3.4.23.2, 3.4.23.20, 3.4.23.21, 3.4.23.22, 3.4.23.23, 3.4.23.24, 3.4.23.25, 3.4.23.26, 3.4.23.28, 3.4.23.29, 3.4.23.3, 3.4.23.30, 3.4.23.31, 3.4.23.32, 3.4.23.34, 3.4.23.40, 3.4.23.41, 3.4.23.42, 3.4.23.44, 3.4.23.47, 3.4.23.49, 3.4.23.5, 3.4.24.1, 3.4.24.11, 3.4.24.12, 3.4.24.15, 3.4.24.17, 3.4.24.18, 3.4.24.20, 3.4.24.21, 3.4.24.22, 3.4.24.23, 3.4.24.24, 3.4.24.25, 3.4.24.26, 3.4.24.27, 3.4.24.28, 3.4.24.29, 3.4.24.30, 3.4.24.31, 3.4.24.33, 3.4.24.34, 3.4.24.35, 3.4.24.36, 3.4.24.37, 3.4.24.38, 3.4.24.39, 3.4.24.40, 3.4.24.41, 3.4.24.42, 3.4.24.43, 3.4.24.44, 3.4.24.45, 3.4.24.46, 3.4.24.47, 3.4.24.48, 3.4.24.49, 3.4.24.50, 3.4.24.51, 3.4.24.52, 3.4.24.53, 3.4.24.54, 3.4.24.6, 3.4.24.60, 3.4.24.61, 3.4.24.62, 3.4.24.63, 3.4.24.65, 3.4.24.66, 3.4.24.67, 3.4.24.69, 3.4.24.72, 3.4.24.73, 3.4.24.74, 3.4.24.78, 3.4.24.81, 3.4.24.83, 3.4.24.85, 3.4.25.1, 5.3.4.1
   protein polypeptide chain <-> a peptide  (intracellular)
   Genes: MetaCyc_GHYA_495_MONOMER or MetaCyc_GHYA_3143_MONOMER or MetaCyc_GHYA_695_MONOMER or MetaCyc_GHYA_1645_MONOMER or MetaCyc_GHYA_3028_MONOMER or MetaCyc_GHYA_3870_MONOMER or MetaCyc_GHYA_3684_MONOMER

595. MNXR61786_i, EC 3.4.21.89
   H2O + a peptide with a leader sequence <-> a leader sequence + a peptide  (intracellular)
   Genes: MetaCyc_GHYA_3057_MONOMER or MetaCyc_GHYA_3058_MONOMER

596. MNXR61809_i, EC 3.4.24.57
   H2O + a O-sialoglycoprotein <-> a peptide  (intracellular)
   Genes: MetaCyc_GHYA_1217_MONOMER

597. MNXR61487_i, EC 2.1.1.63
   a DNA containing 6-O-methylguanine + peptidyl-cysteine <-> DNA (without 6-O-methylguanine) + a protein-S-methyl-L-cysteine  (intracellular)
   Genes: MetaCyc_GHYA_187_MONOMER

598. MNXR63652_i
   (S)-malyl-CoA + succinate(2-) <-> succinyl-CoA + (S)-malate  (intracellular)
   Genes: MetaCyc_GHYA_3660_MONOMER

599. MNXR64188_i, EC 6.2.1.4
   H(+) + CoA + succinate(2-) + GTP <-> GDP(2-) + phosphate + succinyl-CoA  (intracellular)
   Genes: MetaCyc_GHYA_4621_MONOMER

600. MNXR64155_i, EC 2.8.3.5
   acetoacetate + succinyl-CoA <-> succinate(2-) + acetoacetyl-CoA  (intracellular)

601. MNXR61623_i, EC 2.8.3.9
   acetoacetate + butanoyl-CoA <-> butyrate + acetoacetyl-CoA  (intracellular)

602. MNXR61851_i, EC 2.3.1.9
   CoA + acetoacetyl-CoA <-> 2 acetyl-CoA(4-)  (intracellular)
   Genes: MetaCyc_GHYA_530_MONOMER

603. MNXR61995_i, EC 2.3.1.16
   CoA + 3-oxo-fatty acyl-CoA(4-) <-> acetyl-CoA(4-) + a 2,3,4-saturated fatty acyl CoA  (intracellular)
   Genes: MetaCyc_GHYA_4442_MONOMER or MetaCyc_GHYA_4447_MONOMER

604. MNXR61857_i, EC 1.3.8.-
   an oxidized electron-transfer flavoprotein + a 2,3,4-saturated fatty acyl CoA <-> a reduced electron-transfer flavoprotein + a trans-2-enoyl-CoA  (intracellular)
   Genes: MetaCyc_GHYA_972_MONOMER or MetaCyc_GHYA_973_MONOMER or MetaCyc_GHYA_1270_MONOMER or MetaCyc_GHYA_1584_MONOMER or MetaCyc_GHYA_2332_MONOMER or MetaCyc_GHYA_3442_MONOMER or MetaCyc_GHYA_3507_MONOMER or MetaCyc_GHYA_3604_MONOMER or MetaCyc_GHYA_4012_MONOMER or MetaCyc_GHYA_4445_MONOMER or MetaCyc_GHYA_4667_MONOMER or MetaCyc_GHYA_4819_MONOMER

605. MNXR36760_i, EC 1.3.8.5
   an oxidized electron-transfer flavoprotein + 2-methylbutanoyl-CoA <-> a reduced electron-transfer flavoprotein + 2-methylbut-2-enoyl-CoA  (intracellular)

606. MNXR63112_i, EC 1.3.8.7
   an oxidized electron-transfer flavoprotein + decanoyl-CoA <-> a reduced electron-transfer flavoprotein + trans-dec-2-enoyl-CoA  (intracellular)
   Genes: MetaCyc_GHYA_972_MONOMER or MetaCyc_GHYA_973_MONOMER or MetaCyc_GHYA_1270_MONOMER or MetaCyc_GHYA_1584_MONOMER or MetaCyc_GHYA_2332_MONOMER or MetaCyc_GHYA_3442_MONOMER or MetaCyc_GHYA_3507_MONOMER or MetaCyc_GHYA_3604_MONOMER or MetaCyc_GHYA_4012_MONOMER or MetaCyc_GHYA_4445_MONOMER or MetaCyc_GHYA_4667_MONOMER or MetaCyc_GHYA_4819_MONOMER

607. MNXR62459_i, EC 1.3.8.7
   an oxidized electron-transfer flavoprotein + a medium-chain 2,3,4-saturated fatty acyl CoA <-> a reduced electron-transfer flavoprotein + a medium-chain trans-2,3-dehydroacyl-CoA  (intracellular)
   Genes: MetaCyc_GHYA_972_MONOMER or MetaCyc_GHYA_973_MONOMER or MetaCyc_GHYA_1270_MONOMER or MetaCyc_GHYA_1584_MONOMER or MetaCyc_GHYA_2332_MONOMER or MetaCyc_GHYA_3442_MONOMER or MetaCyc_GHYA_3507_MONOMER or MetaCyc_GHYA_3604_MONOMER or MetaCyc_GHYA_4012_MONOMER or MetaCyc_GHYA_4445_MONOMER or MetaCyc_GHYA_4667_MONOMER or MetaCyc_GHYA_4819_MONOMER

608. MNXR20180_i, EC 1.3.8.1
   crotonoyl-CoA(4-) + a reduced electron-transfer flavoprotein <-> an oxidized electron-transfer flavoprotein + butanoyl-CoA  (intracellular)

609. MNXR20332_i, EC 5.3.3.8
   a cis-3-enoyl-CoA <-> a trans-2-enoyl-CoA  (intracellular)
   Genes: MetaCyc_GHYA_1225_MONOMER

610. MNXR22911_i, EC 4.2.1.119
   H2O + a trans-2-enoyl-CoA <-> a (3R)-3-hydroxyacyl-CoA  (intracellular)
   Genes: MetaCyc_GHYA_853_MONOMER or MetaCyc_GHYA_867_MONOMER or MetaCyc_GHYA_1224_MONOMER or MetaCyc_GHYA_4288_MONOMER

611. MNXR22956_i, EC 4.2.1.17
   a cis-2-enoyl-CoA + H2O <-> a (3R)-3-hydroxyacyl-CoA  (intracellular)
   Genes: MetaCyc_GHYA_853_MONOMER or MetaCyc_GHYA_867_MONOMER or MetaCyc_GHYA_1224_MONOMER or MetaCyc_GHYA_4288_MONOMER

612. Acetyl-CoA:chloramphenicol O3-acetyltransferase, EC 2.3.1.28
   CoA + chloramphenicol 3-acetate <-> acetyl-CoA(4-) + chloramphenicol  (intracellular)
   Genes: MetaCyc_GHYA_2143_MONOMER

613. MNXR63113_i, EC 2.3.1.16
   CoA + 3-oxodecanoyl-CoA <-> acetyl-CoA(4-) + octanoyl-CoA(4-)  (intracellular)

614. MNXR21332_i, EC 2.3.1.16
   CoA + 4-hydroxybenzoyl-acetyl-CoA <-> acetyl-CoA(4-) + 4-hydroxybenzoyl-CoA(4-)  (intracellular)
   Genes: MetaCyc_GHYA_4442_MONOMER or MetaCyc_GHYA_4447_MONOMER

615. MNXR62625_i, EC 2.3.1.9
   CoA + β-ketovaleryl-CoA <-> acetyl-CoA(4-) + propanoyl-CoA  (intracellular)
   Genes: MetaCyc_GHYA_530_MONOMER

616. MNXR62028_i, EC 2.3.1.9
   CoA + 2-methylacetoacetyl-CoA(4-) <-> acetyl-CoA(4-) + propanoyl-CoA  (intracellular)
   Genes: MetaCyc_GHYA_530_MONOMER

617. MNXR62672_i, EC 2.3.1.176
   CoA + 3,24-dioxocholest-4-en-26-oyl-CoA <-> 3-oxochol-4-en-24-oyl-CoA + propanoyl-CoA  (intracellular)
   Genes: MetaCyc_GHYA_4442_MONOMER

618. MNXR63950_i, EC 2.3.1.16, 2.3.1.n11
   CoA + 3-oxo-5,6-dehydrosuberyl-CoA <-> acetyl-CoA(4-) + 2,3-dehydroadipyl-CoA  (intracellular)

619. MNXR63951_i, EC 4.2.1.17
   H2O + 2,3-dehydroadipyl-CoA <-> 3-hydroxyadipyl-CoA  (intracellular)
   Genes: MetaCyc_GHYA_853_MONOMER or MetaCyc_GHYA_867_MONOMER or MetaCyc_GHYA_1224_MONOMER or MetaCyc_GHYA_4288_MONOMER

620. MNXR63213_i, EC 2.3.1.174
   CoA + 3-oxoadipyl-CoA(5-) <-> acetyl-CoA(4-) + succinyl-CoA  (intracellular)
   Genes: MetaCyc_GHYA_4447_MONOMER

621. MNXR61980_i, EC 2.3.1.46
   CoA + O-succinyl-L-homoserinate(1-) <-> L-homoserine zwitterion + succinyl-CoA  (intracellular)

622. MNXR64187_i, EC 6.2.1.5
   ADP + phosphate + succinyl-CoA <-> CoA + succinate(2-) + ATP  (intracellular)
   Genes: MetaCyc_GHYA_4621_MONOMER or MetaCyc_GHYA_4624_MONOMER

623. R02508, EC 2.5.1.48
   H(+) + succinate(2-) + cystathionine <-> L-cysteine zwitterion + O-succinyl-L-homoserinate(1-)  (intracellular)
   Genes: Haur_0506 or Haur_2807 or Haur_4016

624. MNXR21031_i
   (5-hydroxyindol-3-yl)acetaldehyde + L-cysteine zwitterion <-> 5-hydroxyindole thiazolidine carboxylate + H2O  (intracellular)

625. MNXR62033_i, EC 5.4.99.2
   (R)-methylmalonyl-CoA <-> succinyl-CoA  (intracellular)
   Genes: MetaCyc_GHYA_3417_MONOMER or MetaCyc_GHYA_4607_MONOMER

626. MNXR61984_i, EC 2.3.3.10
   H2O + acetyl-CoA(4-) + acetoacetyl-CoA <-> H(+) + CoA + (3S)-3-hydroxy-3-methylglutaryl-CoA(5-)  (intracellular)

627. MNXR22346_i, EC 3.1.2.-
   H2O + 3-[(3aS,4S,5R,7aS)-5-hydroxy-7a-methyl-1-oxo-octahydro-1H-inden-4-yl]-3-oxopropanoyl-CoA <-> H(+) + 3-[(3aS,4S,5R,7aS)-5-hydroxy-7a-methyl-1-oxo-octahydro-1H-indene-4-carboxylate + acetyl-CoA(4-)  (intracellular)

628. Acetyl-CoA:kanamycin-B N6'-acetyltransferase, EC 2.3.1.82
   H(+) + CoA + N(6')-acetylkanamycin B(4+) <-> acetyl-CoA(4-) + kanamycin B(5+)  (intracellular)
   Genes: MetaCyc_GHYA_871_MONOMER

629. Itaconate:CoA ligase (GDP-forming), EC 6.2.1.4
   H(+) + CoA + itaconate(2-) + GTP <-> itaconyl-CoA(5-) + GDP(2-) + phosphate  (intracellular)
   Genes: MetaCyc_GHYA_4621_MONOMER

630. MNXR61585_i, EC 2.4.1.57
   H(+) + 1-phosphatidyl-myo-inositol 2-mannose + GDP(2-) <-> a 1-phosphatidyl-1D-myo-inositol + GDP-alpha-D-mannose  (intracellular)
   Genes: MetaCyc_GHYA_4381_MONOMER or MetaCyc_GHYA_4866_MONOMER

631. MNXR63988_i, EC 1.17.4.-
   H2O + dGDP + an oxidized NrdH glutaredoxin-like protein <-> GDP(2-) + a reduced NrdH glutaredoxin-like protein  (intracellular)

632. MNXR62119_i, EC 1.17.4.-
   CDP + an oxidized NrdH glutaredoxin-like protein <-> H2O + dCDP + a reduced NrdH glutaredoxin-like protein  (intracellular)

633. MNXR63986_i, EC 1.17.4.-
   UDP + a reduced NrdH glutaredoxin-like protein <-> H2O + dUDP + an oxidized NrdH glutaredoxin-like protein  (intracellular)

634. MNXR63987_i, EC 1.17.4.-
   H2O + dADP + an oxidized NrdH glutaredoxin-like protein <-> ADP + a reduced NrdH glutaredoxin-like protein  (intracellular)

635. MNXR55552_i, EC 2.7.6.5
   H(+) + guanosine 3',5'-bis(diphosphate) + AMP <-> ATP + GDP(2-)  (intracellular)
   Genes: MetaCyc_GHYA_4530_MONOMER

636. MNXR23192_i
   H(+) + HSO(3)(-) <-> HSO(3)(-)  (intracellular)